D-galactose degradation I (Leloir pathway)

Organism: Manihot esculenta
Source: CassavaCyc enzyme list, placed on PMN pathways by enzyme name (computationally predicted pathway/genome database)

Identifier: PWY-6317
Synonyms: Leloir pathway
Pathway class: Galactose Degradation
Linked pathways: β-D-galactopyranose -> lactose degradation III; α-D-glucopyranose 1-phosphate -> glucose and glucose-1-phosphate degradation; D-glucopyranose 6-phosphate -> glycolysis I (from glucose 6-phosphate)
Evidence in the reference record: experimental

Summary (from the reference record of this pathway):
Summary from MetaCyc: The enzymes of the Leloir pathway (here named galactose degradation I (Leloir pathway)) catalyze the conversion of D-galactose to the more metabolically versatile D-glucopyranose 6-phosphate. This pathway is required since galactose itself cannot be used for glycolysis directly. In most organisms five enzymes are required to catalyze this conversion: a galactose-1-epimerase, a galactokinase, a galactose-1-phosphate uridylyltransferase, a UDP-glucose 4-epimerase, and a β-phosphoglucomutase. Galactose-1-epimerase participates by producing the galactokinase substrate α-D-galactose from its β-anomer [PMID 8647345]. The only product of this pathway is β-D-glucose 6-phosphate. The other product, UDP-α-D-glucose, is consumed by galactose-1-phosphate uridylyltransferase, forming a cycle. The cycle requires an initial amount of UDP-α-D-glucose, which is produced by EC 2.7.7.9, UTP—glucose-1-phosphate uridylyltransferase. The only difference between this pathway and the one described in D-galactose degradation V (Leloir pathway) is at the end of the pathway. Here α-D-glucose 1-phosphate first mutarotates spontaneously to form β-D-glucose 1-phosphate, which is converted to β-D-glucose 6-phosphate by EC 5.4.2.6, β-phosphoglucomutase. In D-galactose degradation V (Leloir pathway) α-D-glucose 1-phosphate is converted directly to D-glucopyranose 6-phosphate by the action of EC 5.4.2.2, phosphoglucomutase (α-D-glucose-1,6-bisphosphate-dependent) or EC 5.4.2.5, phosphoglucomutase (glucose-cofactor).

Steps:
1. UDP-α-D-galactose <=> UDP-α-D-glucose (EC 5.1.3.2; UDPGLUCEPIM-RXN)
   enzyme: UDP-glucose 4-epimerase, encoded by Manes.05G155100, Manes.03G206800, Manes.01G047800, Manes.01G065100, Manes.02G009300, Manes.02G025300, Manes.15G001800
   follows step 4
2. β-D-galactopyranose => α-D-galactopyranose (EC 5.1.3.3; ALDOSE1EPIM-RXN)
   enzyme: aldose 1-epimerase, encoded by Manes.15G176900, Manes.17G023300, Manes.06G095000, Manes.01G118100, Manes.14G171800
3. α-D-galactopyranose + ATP => H+ + α-D-galactose 1-phosphate + ADP (EC 2.7.1.6; GALACTOKIN-RXN)
   enzyme: galactokinase, encoded by Manes.03G206800, Manes.15G001800
4. UDP-α-D-glucose + α-D-galactose 1-phosphate => UDP-α-D-galactose + α-D-glucopyranose 1-phosphate (EC 2.7.7.12; GALACTURIDYLYLTRANS-RXN)
   no enzyme is linked to this step in the database
   follows step 1
5. α-D-glucopyranose 1-phosphate <=> D-glucopyranose 6-phosphate (EC 5.4.2.2; PHOSPHOGLUCMUT-RXN)
   enzyme: phosphoglucomutase, encoded by Manes.10G046600, Manes.15G131800, Manes.17G079900, Manes.17G081000, Manes.06G141300, Manes.14G031100

Genes (18): Manes.05G155100, Manes.03G206800, Manes.01G047800, Manes.01G065100, Manes.02G009300, Manes.02G025300, Manes.15G001800, Manes.15G176900, Manes.17G023300, Manes.06G095000, Manes.01G118100, Manes.14G171800, Manes.10G046600, Manes.15G131800, Manes.17G079900, Manes.17G081000, Manes.06G141300, Manes.14G031100
